L-leucine biosynthesis in Streptococcus pseudoporcinus LQ 940-04

Class: Amino-acid biosynthesis. Proteins placed by automatic annotation (unreviewed entries).

Sub-pathway: L-leucine from 3-methyl-2-oxobutanoate
Step 4 of 4: branched-chain-amino-acid transaminase (EC 2.6.1.42). Genes: ilvE (STRPS_1928, G5KC51)
  L-leucine + 2-oxoglutarate = 4-methyl-2-oxopentanoate + L-glutamate [RHEA:18321]
  L-valine + 2-oxoglutarate = 3-methyl-2-oxobutanoate + L-glutamate [RHEA:24813]
  L-isoleucine + 2-oxoglutarate = (S)-3-methyl-2-oxopentanoate + L-glutamate [RHEA:24801]
